# Phytohormone action > ethylene > perception and signal transduction

Organism: Arabidopsis thaliana
Source: MapMan bin assignment (MapMan store resource 532)

Phytohormone action > ethylene > perception and signal transduction > receptor protein (ETR/ERS) (5):
ETR2, ETR1, ERS1, EIN4, ERS2

Phytohormone action > ethylene > perception and signal transduction > regulatory protein (RTE/RTH) of receptor activity (2):
- RTE1 (protein REVERSION-TO-ETHYLENE SENSITIVITY-like protein (DUF778))
- RTH (RTE1-homolog)

Phytohormone action > ethylene > perception and signal transduction > regulatory protein (TRP1) of receptor activity (1):
TPR1

Phytohormone action > ethylene > perception and signal transduction > signal modulator (ARGOS) (5):
- ARGOS (auxin-regulated gene involved in organ size)
- ARL (ARGOS-like protein)
- AT2G41225 (uncharacterized protein)
- AT4G14315 (uncharacterized protein)
- ORS1 (ORGAN SIZE-like protein)

Phytohormone action > ethylene > perception and signal transduction > signal transducer (EIN2) (1):
- EIN2 (NRAMP metal ion transporter family protein)

Phytohormone action > ethylene > perception and signal transduction > regulatory EIN2-phosphorylating kinase (CTR1) (1):
CTR1

Phytohormone action > ethylene > perception and signal transduction > regulatory EIN2-stabilizing factor (MHZ3) (2):
AT1G19370 AT1G75140

Phytohormone action > ethylene > perception and signal transduction > EIN3 transcription factor activity (5):
EIN3, EBF2, EIL2, EBF1, EIL1

Identifier: 11.5.2
Parent bin: Phytohormone action > ethylene
Child terms with annotated genes: Phytohormone action > ethylene > perception and signal transduction > receptor protein (ETR/ERS) (5); Phytohormone action > ethylene > perception and signal transduction > regulatory protein (RTE/RTH) of receptor activity (2); Phytohormone action > ethylene > perception and signal transduction > regulatory protein (TRP1) of receptor activity (1); Phytohormone action > ethylene > perception and signal transduction > signal modulator (ARGOS) (5); Phytohormone action > ethylene > perception and signal transduction > signal transducer (EIN2) (1); Phytohormone action > ethylene > perception and signal transduction > regulatory EIN2-phosphorylating kinase (CTR1) (1); Phytohormone action > ethylene > perception and signal transduction > regulatory EIN2-stabilizing factor (MHZ3) (2); Phytohormone action > ethylene > perception and signal transduction > EIN3 transcription factor activity (5)
